Organism: Mus musculus (translated from human by orthology)
Evidence: text mining, prediction, high-throughput screens or automatic expansion of pathway diagrams; not curated as such by hand

Text-mined or predicted regulation:
1. Hif1a (Hypoxia-inducible factor 1-alpha) regulates transcription of [this gene product] [PAZAR, DoRothEA confidence D; PMID 21447827]
2. Transcription factors without a cited paper, each regulates transcription of [this gene product]: Cbx2, Pcgf2 [ReMap, DoRothEA confidence D]; Foxa1, Tfap2c [PAZAR, DoRothEA confidence D]

Target: Fzd3
Identifier: Q61086
Protein name: Frizzled-3